Gut microbiome atlas model msp_1390: genome-scale metabolic model of unclassified Candidatus Gastranaerophilales (metagenomic species pangenome msp_1390)
An automatically built model of a metagenomic species pangenome from the Human Gut Microbiome Atlas. It has no gene rules.

The model has 1268 reactions, 1242 metabolites and 0 genes. Metabolites by compartment: cytosol 1113, boundary 128, extracellularC 1.
The model file names no subsystems; reactions are grouped by the subsystem or pathway that their identifiers have in BiGG, VMH, KEGG or MetaCyc, so a group may be only a fragment of its pathway.

Subsystems (reactions, genes):
- Reactions with no subsystem: 382, 0
- Transport: 139, 0
- Exchange and demand reactions: 119, 0
- Purine metabolism: 59, 0
- Pyrimidine metabolism: 42, 0
- Fatty acid biosynthesis: 41, 0
- Cysteine and methionine metabolism: 21, 0
- Arginine and proline metabolism: 20, 0
- Glycolysis / Gluconeogenesis: 17, 0
- Amino sugar and nucleotide sugar metabolism: 17, 0
- Aminoacyl-tRNA biosynthesis: 16, 0
- Phenylalanine, tyrosine and tryptophan biosynthesis: 15, 0
- Terpenoid backbone biosynthesis: 15, 0
- Porphyrin and chlorophyll metabolism: 14, 0
- Nicotinate and nicotinamide metabolism: 14, 0
- Glycine, serine and threonine metabolism: 14, 0
- Lysine biosynthesis: 14, 0
- Lipopolysaccharide biosynthesis: 14, 0
- Pantothenate and CoA biosynthesis: 12, 0
- Pyruvate metabolism: 11, 0
- Folate biosynthesis: 11, 0
- Pentose phosphate pathway: 11, 0
- Riboflavin metabolism: 10, 0
- Starch and sucrose metabolism: 10, 0
- Valine, leucine and isoleucine degradation: 10, 0
- Alanine, aspartate and glutamate metabolism: 9, 0
- Thiamine metabolism: 9, 0
- Fructose and mannose metabolism: 9, 0
- Glycerolipid metabolism: 9, 0
- One carbon pool by folate: 9, 0
- Valine, leucine and isoleucine biosynthesis: 9, 0
- Glycerophospholipid metabolism: 8, 0
- Drug metabolism - other enzymes: 8, 0
- Peptidoglycan biosynthesis: 7, 0
- Glutathione metabolism: 6, 0
- Butanoate metabolism: 6, 0
- Propanoate metabolism: 5, 0
- Biotin metabolism: 5, 0
- Tryptophan metabolism: 5, 0
- Vitamin B6 metabolism: 5, 0
- Chloroalkane and chloroalkene degradation: 5, 0
- Nitrogen metabolism: 4, 0
- Streptomycin biosynthesis: 4, 0
- Lysine degradation: 4, 0
- Glyoxylate and dicarboxylate metabolism: 4, 0
- Ubiquinone and other terpenoid-quinone biosynthesis: 4, 0
- D-Glutamine and D-glutamate metabolism: 3, 0
- Pentose and glucuronate interconversions: 3, 0
- Sulfur metabolism: 3, 0
- Carbon fixation in photosynthetic organisms: 3, 0
- Cyanoamino acid metabolism: 3, 0
- Lipoic acid metabolism: 3, 0
- Phenylalanine metabolism: 2, 0
- Taurine and hypotaurine metabolism: 2, 0
- Galactose metabolism: 2, 0
- D-Alanine metabolism: 2, 0
- Citrate cycle (TCA cycle): 2, 0
- beta-Alanine metabolism: 2, 0
- Histidine metabolism: 2, 0
- Synthesis and degradation of ketone bodies: 2, 0
- Ascorbate and aldarate metabolism: 2, 0
- Selenocompound metabolism: 2, 0
- Butirosin and neomycin biosynthesis: 2, 0
- Naphthalene degradation: 2, 0
- adenosylcobalamin biosynthesis II (aerobic): 2, 0
- Fatty Acid Degradation: 2, 0
- Ether lipid metabolism: 2, 0
- (aminomethyl)phosphonate degradation: 1, 0
- pyruvate fermentation to acetate and lactate I: 1, 0
- superoxide radicals degradation: 1, 0
- glucose and glucose-1-phosphate degradation: 1, 0
- superpathway of chorismate metabolism: 1, 0
- S-methyl-5-thio-alpha-D-ribose 1-phosphate degradation II: 1, 0
- beta-alanine biosynthesis II: 1, 0
- Methane metabolism: 1, 0
- Sphingolipid metabolism: 1, 0
- superpathway of (Kdo)2-lipid A biosynthesis: 1, 0
- L-lysine biosynthesis I: 1, 0
- Benzoate degradation: 1, 0
- superpathway of seleno-compound metabolism: 1, 0
- D-Arginine and D-ornithine metabolism: 1, 0
- Tyrosine metabolism: 1, 0
- poly(ribitol phosphate) wall teichoic acid biosynthesis I (B. subtilis): 1, 0
- Aminobenzoate degradation: 1, 0
- Limonene and pinene degradation: 1, 0
- Biosynthesis of ansamycins: 1, 0
- colanic acid building blocks biosynthesis: 1, 0
- long-chain fatty acid activation: 1, 0
- N-Glycan biosynthesis: 1, 0
- Glycosphingolipid biosynthesis - ganglio series: 1, 0
- Penicillin and cephalosporin biosynthesis: 1, 0
- vancomycin resistance I: 1, 0
- Biosynthesis of unsaturated fatty acids: 1, 0
- Styrene degradation: 1, 0
- enterobacterial common antigen biosynthesis: 1, 0
- superpathway of cytosolic glycolysis (plants), pyruvate dehydrogenase and TCA cycle: 1, 0
- superpathway of fatty acid biosynthesis II (plant): 1, 0
- palmitate biosynthesis I (animals and fungi): 1, 0
- superpathway of branched chain amino acid biosynthesis: 1, 0
- spermine and spermidine degradation I: 1, 0
- superpathway of phospholipid biosynthesis I (bacteria): 1, 0
- Retinol metabolism: 1, 0
- sulfide oxidation III (persulfide dioxygenase): 1, 0
- ATP biosynthesis: 1, 0
- L-leucine degradation I: 1, 0

Biomass reaction Biomass_Bacteria: 54.613 H2O + 59.98 ATP + 0.001787 NAD + 4.5e-05 NADH + 0.000335 NADPH + 0.000112 NADP + 0.000168 CoA + 0.01128 NH3 + 0.000223 FAD + 0.000223 Pyridoxal phosphate + 0.000223 S-Adenosyl-L-methionine + 0.000279 Acetyl-CoA + 0.2557 L-Glutamate + 0.000223 Heme + 0.003008 Mn2+ + 0.5953 Glycine + 0.003008 Zn2+ + 0.4991 L-Alanine + 0.2091 GTP + 0.3334 L-Lysine + 0.2342 L-Aspartate + 0.000223 GSH + 0.00376 Sulfate + 0.2874 L-Arginine + 0.1298 CTP + 0.2557 L-Glutamine + 0.2097 L-Serine + 0.000223 TPP + 0.003008 Cu2+ + 0.1493 L-Methionine + 0.1401 UTP + 0.004512 Ca2+ + 0.05523 L-Tryptophan + 0.18 L-Phenylalanine + 0.134 L-Tyrosine + 3.1e-05 Malonyl-CoA + 9.8e-05 Succinyl-CoA + 0.08899 L-Cysteine + 0.000223 Tetrahydrofolate + 0.004512 Cl- + 0.4378 L-Leucine + 0.02481 dATP + 0.03327 Putrescine + 0.0921 L-Histidine + 0.000223 5-10-Methylenetetrahydrofolate + 0.2148 L-Proline + 0.2342 L-Asparagine + 0.003008 Co2+ + 0.4119 L-Valine + 0.2465 L-Threonine + 0.000223 10-Formyltetrahydrofolate + 0.000223 Chorismate + 0.000223 Riboflavin + 0.02561 dGTP + 0.007519 Mg + 0.006744 Spermidine + 0.2823 L-Isoleucine + 0.000223 5-Methyltetrahydrofolate + 0.02561 dCTP + 0.02481 TTP + 0.000223 Siroheme + 5.5e-05 Bactoprenyl diphosphate + 0.006767 Fe2+ + 0.006767 fe3 + 0.001345 two linked disacharide tripeptide murein units (uncrosslinked, middle of chain) + 0.000605 two disacharide linked murein units, tripeptide crosslinked tetrapeptide (A2pm->D-ala) (middle of chain) + 0.005381 two linked disacharide tetrapeptide murein units (uncrosslinked, middle of chain) + 0.005448 two disacharide linked murein units, tetrapeptide corsslinked tetrapeptide (A2pm->D-ala) (middle of chain) + 0.000673 three disacharide linked murein units (tetrapeptide crosslinked tetrapeptide (A2pm->D-ala) & tetrapeptide corsslinked tetrapeptide (A2pm->D-ala)) (middle of chain) => 59.81 ADP + 58.8062 Phosphate + 0.7498 PPi + 59.81 H+ + Biomass